# Protein modification > lipidation > glycophosphatidylinositol (GPI) anchor addition > GPI transamidase complex

Organism: Brachypodium distachyon
Source: MapMan bin assignment (PLAZA 5.0)

Protein modification > lipidation > glycophosphatidylinositol (GPI) anchor addition > GPI transamidase complex > component PIG-K (1):
LOC100834211

Protein modification > lipidation > glycophosphatidylinositol (GPI) anchor addition > GPI transamidase complex > component PIG-S (1):
- LOC100828177 (GPI transamidase component PIG-S)

Protein modification > lipidation > glycophosphatidylinositol (GPI) anchor addition > GPI transamidase complex > component PIG-T (1):
LOC100822063

Protein modification > lipidation > glycophosphatidylinositol (GPI) anchor addition > GPI transamidase complex > component PIG-U (1):
- LOC100841308 (phosphatidylinositol glycan anchor biosynthesis class U protein)

Protein modification > lipidation > glycophosphatidylinositol (GPI) anchor addition > GPI transamidase complex > component GAA1 (3):
LOC100840623, Bradi1g16151, Bradi1g59213

Identifier: 18.3.4.2
Parent bin: Protein modification > lipidation > glycophosphatidylinositol (GPI) anchor addition
Child terms with annotated genes: Protein modification > lipidation > glycophosphatidylinositol (GPI) anchor addition > GPI transamidase complex > component PIG-K (1); Protein modification > lipidation > glycophosphatidylinositol (GPI) anchor addition > GPI transamidase complex > component PIG-S (1); Protein modification > lipidation > glycophosphatidylinositol (GPI) anchor addition > GPI transamidase complex > component PIG-T (1); Protein modification > lipidation > glycophosphatidylinositol (GPI) anchor addition > GPI transamidase complex > component PIG-U (1); Protein modification > lipidation > glycophosphatidylinositol (GPI) anchor addition > GPI transamidase complex > component GAA1 (3)
